One subsystem of Path2Models BMID000000140652, a genome-scale metabolic model of Dickeya zeae (strain Ech1591): 1 reaction and 5 genes.
The model assigns no subsystems; reactions are grouped by the KEGG pathway of their KEGG reaction, so a group may be only a fragment of its pathway. Arrows are two-way because the pipeline did not curate directions.

1. Acetyl-CoA:carbon-dioxide ligase (ADP-forming), EC 6.4.1.2
   H(+) + malonyl-CoA(5-) + ADP + phosphate <-> acetyl-CoA(4-) + ATP + bicarbonate  (intracellular)
   Genes: accD [Dd1591_1370] or DD1591_RS12340 [Dd1591_2479] or accA [Dd1591_3149] or accB [Dd1591_3841] or accC [Dd1591_3842]

Subsystem: Aflatoxin biosynthesis